Organism: Spirosoma arboris. Proteins placed by automatic annotation (unreviewed entries).

Sub-pathway: protein N(6)-(lipoyl)lysine from octanoyl-[acyl-carrier-protein]
Step 1 of 2: lipoyl(octanoyl) transferase (EC 2.3.1.181). Genes: lipB (GO755_05095, A0A7K1S6E6)
  octanoyl-[ACP] + L-lysyl-[protein] = N(6)-octanoyl-L-lysyl-[protein] + holo-[ACP] + H(+) [RHEA:17665]
Step 2 of 2: lipoyl synthase (EC 2.8.1.8). Genes: lipA (GO755_15980, A0A7K1SD99)
  [[Fe-S] cluster scaffold protein carrying a second [4Fe-4S](2+) cluster] + N(6)-octanoyl-L-lysyl-[protein] + 2 oxidized [2Fe-2S]-[ferredoxin] + 2 S-adenosyl-L-methionine + 4 H(+) = [[Fe-S] cluster scaffold protein] + N(6)-[(R)-dihydrolipoyl]-L-lysyl-[protein] + 4 Fe(3+) + 2 hydrogen sulfide + 2 5'-deoxyadenosine + 2 L-methionine + 2 reduced [2Fe-2S]-[ferredoxin] [RHEA:16585]

Pathway: protein lipoylation via endogenous pathway (protein modification) in Spirosoma arboris.
